Organism: Serpentinimonas raichei. Proteins placed by automatic annotation (unreviewed entries).

Sub-pathway: D-ribose 5-phosphate from D-ribulose 5-phosphate (non-oxidative stage)
Step 1 of 1: ribose-5-phosphate isomerase (EC 5.3.1.6). Genes: rpiA (SRAA_0687, A0A060NG13)
  aldehydo-D-ribose 5-phosphate = D-ribulose 5-phosphate [RHEA:14657]

Sub-pathway: D-glyceraldehyde 3-phosphate and beta-D-fructose 6-phosphate from D-ribose 5-phosphate and D-xylulose 5-phosphate (non-oxidative stage)
Step 2 of 3: transaldolase (EC 2.2.1.2). Genes: tal (SRAA_0945, A0A060NPG2)
  D-sedoheptulose 7-phosphate + D-glyceraldehyde 3-phosphate = D-erythrose 4-phosphate + beta-D-fructose 6-phosphate [RHEA:17053]

Sub-pathway: D-ribulose 5-phosphate from D-glucose 6-phosphate (oxidative stage)
Step 1 of 3: glucose-6-phosphate dehydrogenase (NADP(+)) (EC 1.1.1.49); glucose-6-phosphate dehydrogenase [NAD(P)(+)] (EC 1.1.1.363). Genes: zwf (SRAA_0933, A0A060NHV6)
  D-glucose 6-phosphate + NADP(+) = 6-phospho-D-glucono-1,5-lactone + NADPH + H(+) [RHEA:15841]
Step 2 of 3: 6-phosphogluconolactonase (EC 3.1.1.31). Genes: pgl (SRAA_0932, A0A060NGE1)
  6-phospho-D-glucono-1,5-lactone + H2O = 6-phospho-D-gluconate + H(+) [RHEA:12556]

Pathway: pentose phosphate pathway (carbohydrate degradation) in Serpentinimonas raichei.
